Pathway: Inositol phosphate metabolism - Pistricoccus aurantiacus
KEGG pathway paur00562
Organism: Pistricoccus aurantiacus (Prokaryotes > Bacteria > other Gammaproteobacteria > Pistricoccus)
Genes are placed on KEGG's reference pathway by orthology. The organism may not use every step.
Class: Metabolism > Carbohydrate metabolism

## Reactions
* 1D-myo-Inositol 3-phosphate => myo-Inositol. 1D-myo-Inositol 3-phosphate + H2O <=> myo-Inositol + Orthophosphate (R01187, EC 3.1.3.25). Catalysed by myo-inositol-1(or 4)-monophosphatase: FGL86_01030, FGL86_13125.
* 1-Phosphatidyl-D-myo-inositol => Inositol 1-phosphate. 1-Phosphatidyl-D-myo-inositol + H2O <=> Inositol 1-phosphate + 1,2-Diacyl-sn-glycerol (R03332, EC 3.1.4.3). Catalysed by phospholipase C: FGL86_11645.
* Inositol 1-phosphate => myo-Inositol. Inositol 1-phosphate + H2O <=> myo-Inositol + Orthophosphate (R01185, EC 3.1.3.25). Catalysed by myo-inositol-1(or 4)-monophosphatase: FGL86_01030, FGL86_13125.
* 3-Oxopropanoate => Acetyl-CoA. 3-Oxopropanoate + CoA + NAD+ <=> Acetyl-CoA + CO2 + NADH + H+ (R00705, EC 1.2.1.18, 1.2.1.27). Catalysed by malonate-semialdehyde dehydrogenase (acetylating) / methylmalonate-semialdehyde dehydrogenase: FGL86_00560, FGL86_00640, FGL86_02160.
* 3-Oxopropanoate => Acetyl-CoA. 3-Oxopropanoate + CoA + NADP+ <=> Acetyl-CoA + CO2 + NADPH + H+ (R00706, EC 1.2.1.18). Catalysed by malonate-semialdehyde dehydrogenase (acetylating) / methylmalonate-semialdehyde dehydrogenase: FGL86_00560, FGL86_00640, FGL86_02160.
* Glycerone phosphate => D-Glyceraldehyde 3-phosphate. D-Glyceraldehyde 3-phosphate <=> Glycerone phosphate (R01015, EC 5.3.1.1). Catalysed by triosephosphate isomerase (TIM): FGL86_05355.
* myo-Inositol 4-phosphate => myo-Inositol. myo-Inositol 4-phosphate + H2O <=> myo-Inositol + Orthophosphate (R01186, EC 3.1.3.25). Catalysed by myo-inositol-1(or 4)-monophosphatase: FGL86_01030, FGL86_13125.
